Chromatin organisation > post-translational histone modification > histone acetylation > NuA4 histone acetyltransferase complex > Piccolo module > methylation reader component ING1
Oryza alta, MapMan bin assignment (PLAZA 5.0)

Identifier: 12.3.1.1.1.4
Parent bin: Chromatin organisation > post-translational histone modification > histone acetylation > NuA4 histone acetyltransferase complex > Piccolo module

Genes assigned to this bin (4):
GWHGAZTO000457, GWHGAZTO026672, GWHGAZTO022085, GWHGAZTO076571
